iminoglycinuria
Mus musculus, Rat Genome Database disease ontology annotations

A renal tubular transport disease characterized by impaired renal tube reabsorption of proline, hydroxyproline and glycine and elevated urine levels of the imino acids and glycine that has material basis in homozygous mutation in SLC36A2 on chromosome 5q33.1 combined with either heterozygous mutation in SLC6A20 gene on chromosome 3p21.31 or homozygous mutation in SLC6A19 on chromosome 5p15.33.

Identifier: DOID:0112265
Parent terms: is a digenic disease; is a renal tubular transport disease
Evidence codes: ISO sequence orthology

Genes annotated directly (3):
- Slc36a2 (solute carrier family 36 (proton/amino acid symporter), member 2): ISO from CTD; ISO from OMIM; ISO from ClinVar PMID:25741868
- Slc6a19 (solute carrier family 6 (neurotransmitter transporter), member 19): ISO from ClinVar PMID:25741868
- Slc6a20b (solute carrier family 6 (neurotransmitter transporter), member 20B): ISO from CTD PMID:21572414; ISO from ClinVar PMID:25741868
